Target: Cyp2b1
Organism: Rattus norvegicus (translated from human by orthology)
Identifier: F7FBM8

Regulation collected from pathway and interaction resources:
1. A6KC47 activates Cyp2b1 [SPIKE; PMID 11991950]
2. Signalling regulators without a cited paper, each activates Cyp2b1: D4A0S1, Ebp, Egr1 [Wang]
3. Signalling regulators without a cited paper, each acts on Cyp2b1: Prkaca [iPTMnet]
4. Nr1i3 (Nuclear receptor subfamily 1 group I member 3) induces transcription of Cyp2b1 [ExTRI, GEREDB, NTNU.Curated, SIGNOR, TRRUST, DoRothEA confidence D; PMID 10037683, 11075820, 11256950, 11502872, 12571232, 14570762, 14683479, 16449384, 16623664, 18303024, 18332083, 18677425, 19041682, 19467232, 19702527, 19928584, 21965327, 22484313, 22761658, 9742082]
5. Nr1i2 (Nuclear receptor subfamily 1 group I member 2) induces transcription of Cyp2b1 [ARACNe-GTEx, ExTRI, TRRUST, DoRothEA confidence D; PMID 11114890, 11502872, 12571232, 14683479, 14709618, 18096673, 19928584, 20624854]
6. Nr5a1 (Steroidogenic factor 1) induces transcription of Cyp2b1 [ExTRI, NTNU.Curated, TRRUST, DoRothEA confidence D; PMID 10731122, 12943735, 15666827, 7789992, 8395654, 9099900, 9973254]
7. Hnf4a induces transcription of Cyp2b1 [ARACNe-GTEx, ExTRI, GEREDB, PAZAR, TRRUST, DoRothEA confidence A; PMID 16540586, 18666237, 19467232, 8751713]
8. Nr3c1 induces transcription of Cyp2b1 [ExTRI, GEREDB, NTNU.Curated; PMID 11093784, 12695351, 14683479, 19702527]
9. Esr1 induces transcription of Cyp2b1 [ExTRI, HTRIdb; PMID 20079471, 22484313, 18414489]
10. Egr1 induces transcription of Cyp2b1 [ExTRI, PAZAR, SIGNOR, TRRUST, DoRothEA confidence A; PMID 18303024, 19467232]
11. A6HB98 induces transcription of Cyp2b1 [TRRUST, DoRothEA confidence D; PMID 19928584]
12. Atf5 induces transcription of Cyp2b1 [ExTRI, GEREDB, SIGNOR, TRRUST, DoRothEA confidence D; PMID 18332083]
13. Ctnnb1 induces transcription of Cyp2b1 [TFactS; PMID 15471898]
14. Foxm1 induces transcription of Cyp2b1 [ExTRI, NTNU.Curated; PMID 8751713]